Galactose metabolism - Rhodocaloribacter litoris
KEGG pathway rlo00052
Organism: Rhodocaloribacter litoris (Prokaryotes > Bacteria > Rhodothermota > Rhodocaloribacter)
Projected from a reference pathway through KEGG orthologs, so not all of it need apply to this organism.
Only part of this genome's gene assignments is listed here.
Class: Metabolism > Carbohydrate metabolism

## Galactose degradation, Leloir pathway, galactose => alpha-D-glucose-1P (module M00632, complete in this genome)
(1) D-Galactose <=> alpha-D-Galactose (R10619, EC 5.1.3.3). Catalysed by aldose 1-epimerase: GQ464_000340.
(2) alpha-D-Galactose => alpha-D-Galactose 1-phosphate. ATP + alpha-D-Galactose <=> ADP + alpha-D-Galactose 1-phosphate (R01092, EC 2.7.1.6). Catalysed by galactokinase: galK (GQ464_000350), GQ464_010195, GQ464_016195.
(3) alpha-D-Galactose 1-phosphate + UDP-glucose <=> UDP-alpha-D-galactose + D-Glucose 1-phosphate. UDP-glucose + alpha-D-Galactose 1-phosphate <=> D-Glucose 1-phosphate + UDP-alpha-D-galactose (R00955, EC 2.7.7.12). Catalysed by UDPglucose--hexose-1-phosphate uridylyltransferase: GQ464_000345.
(4) UDP-alpha-D-galactose <=> UDP-glucose. UDP-glucose <=> UDP-alpha-D-galactose (R00291, EC 5.1.3.2). Catalysed by UDP-glucose 4-epimerase: GQ464_015425.

## Further reactions
- D-Tagatose 6-phosphate <=> D-Tagatose 1,6-bisphosphate. D-Tagatose 6-phosphate + ATP <=> D-Tagatose 1,6-bisphosphate + ADP (R03236, EC 2.7.1.11). Catalysed by 6-phosphofructokinase 1: pfkA (GQ464_007055); ATP-dependent phosphofructokinase / diphosphate-dependent phosphofructokinase: GQ464_013865, GQ464_014600.
- D-Tagatose 6-phosphate <=> D-Tagatose 1,6-bisphosphate. CTP + D-Tagatose 6-phosphate <=> CDP + D-Tagatose 1,6-bisphosphate (R03237, EC 2.7.1.11). Catalysed by 6-phosphofructokinase 1: pfkA.
- D-Tagatose 6-phosphate <=> D-Tagatose 1,6-bisphosphate. UTP + D-Tagatose 6-phosphate <=> UDP + D-Tagatose 1,6-bisphosphate (R03238, EC 2.7.1.11). Catalysed by 6-phosphofructokinase 1: pfkA.
- D-Tagatose 6-phosphate <=> D-Tagatose 1,6-bisphosphate. ITP + D-Tagatose 6-phosphate <=> IDP + D-Tagatose 1,6-bisphosphate (R03239, EC 2.7.1.11). Catalysed by 6-phosphofructokinase 1: pfkA.
- Lactose => alpha-D-Glucose + D-Galactose. Lactose + H2O <=> alpha-D-Glucose + D-Galactose (R01678, EC 3.2.1.23). Catalysed by beta-galactosidase: GQ464_000370, GQ464_017375.
- alpha-D-Glucose <=> alpha-D-Glucose 6-phosphate. ATP + alpha-D-Glucose <=> ADP + alpha-D-Glucose 6-phosphate (R01786, EC 2.7.1.2). Catalysed by glucokinase: GQ464_001645, GQ464_005025, GQ464_018600.
- Galactan => D-Galactose. Galactan + H2O <=> D-Galactose + Galactan (R01105, EC 3.2.1.23). Catalysed by beta-galactosidase: GQ464_000370, GQ464_017375.
- D-Glucose 1-phosphate <=> alpha-D-Glucose 6-phosphate (R00959, EC 5.4.2.2). Catalysed by phosphoglucomutase: GQ464_013795.

## Modules complete in this genome
- Galactose degradation, Leloir pathway, galactose => alpha-D-glucose-1P (M00632)
- UDP-Gal biosynthesis, Gal => UDP-Gal (M00554)
